Organism: Anthoceros agrestis
Source: MapMan bin assignment (PLAZA 5.0)

Component SGF11 (1):
AagrBONN_evm.TU.Sc2ySwM_344.2127

Component UBP22 (1):
AagrBONN_evm.TU.Sc2ySwM_362.2827

Component SUS1/ENY2 (1):
AagrBONN_evm.TU.Sc2ySwM_117.47

MapMan bin: RNA biosynthesis > RNA polymerase II-dependent transcription > transcription co-activation > SAGA complex > DUB histone deubiquitinating module
Identifier: 15.3.4.3.2
Parent bin: RNA biosynthesis > RNA polymerase II-dependent transcription > transcription co-activation > SAGA complex
Child terms with annotated genes: RNA biosynthesis > RNA polymerase II-dependent transcription > transcription co-activation > SAGA complex > DUB histone deubiquitinating module > component SGF11 (1); RNA biosynthesis > RNA polymerase II-dependent transcription > transcription co-activation > SAGA complex > DUB histone deubiquitinating module > component UBP22 (1); RNA biosynthesis > RNA polymerase II-dependent transcription > transcription co-activation > SAGA complex > DUB histone deubiquitinating module > component SUS1/ENY2 (1)
